# Biotin metabolism - Tunturiibacter gelidiferens
KEGG pathway tgi00780
Organism: Tunturiibacter gelidiferens (Prokaryotes > Bacteria > Acidobacteriota > Tunturiibacter)
Projected from a reference pathway through KEGG orthologs, so not all of it need apply to this organism.
Only part of this genome's gene assignments is listed here.
Class: Metabolism > Metabolism of cofactors and vitamins

Biotin (vitamin H or vitamin B7) is the essential cofactor of biotin-dependent carboxylases, such as pyruvate carboxylase and acetyl-CoA carboxylase. Mammals cannot synthesize biotin, while in bacteria, fungi, and plants it is synthesized from pimelate thioester through different pathways. In E. coli and many organisms, pimelate thioester is derived from malonyl-ACP. The pathway starts with the methylation to malonyl-ACP methyl ester, followed by the fatty acid chain elongation cycle to form pimeloyl-ACP methyl ester, which is then demethylated to form pimeloyl-ACP. Pimeloyl-ACP is converted to biotin through the final four steps in the biotin bicyclic ring assembly, which are conserved among biotin-producing organisms. In B. subtilis, biotin is derived from pimeloyl-ACP formed by oxidative cleavage of long-chain acyl-ACPs. Some bacteria synthesize biotin from pimeloyl-CoA derived from pimelate. Biotin is covalently attached to biotin-dependent carboxylase by biotin protein ligase, also known as holocarboxylase synthase in mammals, to form an active holocarboxylase. After degradation of the biotinylated carboxylase into biocytin, it is further degraded by biotinidase to release free biotin, which is recycled in holocarboxylase synthesis. Biotin is catabolized by beta-oxidation of the valeric acid side chain or oxidation of sulfur in the heterocyclic ring.

Pimeloyl-ACP biosynthesis, BioC-BioH pathway, malonyl-ACP => pimeloyl-ACP (module M00572, partly present):
Step 1: Malonyl-[acyl-carrier protein] => Malonyl-[acp] methyl ester. Reaction R09543.
Step 2: Malonyl-[acp] methyl ester => 3-Ketoglutaryl-[acp] methyl ester. Malonyl-[acp] methyl ester + Malonyl-[acyl-carrier protein] <=> 3-Ketoglutaryl-[acp] methyl ester + CO2 + Acyl-carrier protein (R10115, EC 2.3.1.179). Catalysed by 3-oxoacyl-[acyl-carrier-protein] synthase II: fabF (RBB81_04245), fabF (RBB81_08940).
Step 3: 3-Ketoglutaryl-[acp] methyl ester => 3-Hydroxyglutaryl-[acp] methyl ester. 3-Ketoglutaryl-[acp] methyl ester + NADPH + H+ <=> 3-Hydroxyglutaryl-[acp] methyl ester + NADP+ (R10116, EC 1.1.1.100). Catalysed by 3-oxoacyl-[acyl-carrier protein] reductase: RBB81_02635, RBB81_03710, RBB81_10500, RBB81_15930, RBB81_17345, RBB81_18855, RBB81_21885, fabG (RBB81_22315).
Step 4: 3-Hydroxyglutaryl-[acp] methyl ester => Enoylglutaryl-[acp] methyl ester. 3-Hydroxyglutaryl-[acp] methyl ester <=> Enoylglutaryl-[acp] methyl ester + H2O (R10117, EC 4.2.1.59). Catalysed by 3-hydroxyacyl-[acyl-carrier-protein] dehydratase: fabZ (RBB81_03725).
Step 5: Enoylglutaryl-[acp] methyl ester => Glutaryl-[acp] methyl ester. Enoylglutaryl-[acp] methyl ester + NADPH + H+ <=> Glutaryl-[acp] methyl ester + NADP+ (R10118, EC 1.3.1.10). Catalysed by enoyl-[acyl-carrier protein] reductase I: RBB81_19140.
Step 6: Glutaryl-[acp] methyl ester => 3-Ketopimeloyl-[acp] methyl ester. Glutaryl-[acp] methyl ester + Malonyl-[acyl-carrier protein] <=> 3-Ketopimeloyl-[acp] methyl ester + CO2 + Acyl-carrier protein (R10119, EC 2.3.1.179). Catalysed by 3-oxoacyl-[acyl-carrier-protein] synthase II: fabF.
Step 7: 3-Ketopimeloyl-[acp] methyl ester => 3-Hydroxypimeloyl-[acp] methyl ester. 3-Ketopimeloyl-[acp] methyl ester + NADPH + H+ <=> 3-Hydroxypimeloyl-[acp] methyl ester + NADP+ (R10120, EC 1.1.1.100). Catalysed by 3-oxoacyl-[acyl-carrier protein] reductase: RBB81_02635, RBB81_03710, RBB81_10500, RBB81_15930, RBB81_17345, RBB81_18855, RBB81_21885, fabG.
Step 8: 3-Hydroxypimeloyl-[acp] methyl ester => Enoylpimeloyl-[acp] methyl ester. 3-Hydroxypimeloyl-[acp] methyl ester <=> Enoylpimeloyl-[acp] methyl ester + H2O (R10121, EC 4.2.1.59). Catalysed by 3-hydroxyacyl-[acyl-carrier-protein] dehydratase: fabZ.
Step 9: Enoylpimeloyl-[acp] methyl ester => Pimeloyl-[acyl-carrier protein] methyl ester. Enoylpimeloyl-[acp] methyl ester + NADPH + H+ <=> Pimeloyl-[acyl-carrier protein] methyl ester + NADP+ (R10122, EC 1.3.1.10). Catalysed by enoyl-[acyl-carrier protein] reductase I: RBB81_19140.
Step 10: Pimeloyl-[acyl-carrier protein] methyl ester => Pimeloyl-[acyl-carrier protein]. Reaction R09725.

Further reactions:
  Biotin => Biotinyl-5'-AMP. ATP + Biotin <=> Diphosphate + Biotinyl-5'-AMP (R01074, EC 6.3.4.15). Catalysed by BirA family transcriptional regulator, biotin operon repressor / biotin---[acetyl-CoA-carboxylase] ligase: RBB81_02505.
  Biotinyl-5'-AMP => Holo-[carboxylase]. Biotinyl-5'-AMP + Apo-[carboxylase] <=> AMP + Holo-[carboxylase] (R05145, EC 6.3.4.15). Catalysed by BirA family transcriptional regulator, biotin operon repressor / biotin---[acetyl-CoA-carboxylase] ligase: RBB81_02505.
